Type X secretion system in Alkalimarinus coralli SCSIO 12638

Genome GCF_023650495.1 (Gammaproteobacteria); 1 of 6 orthologous groups present.

- ChiX, Type X secretion system peptidoglycan hydrolase component ChiX (COG6078): MY524_RS07175 (WP_250655208.1, 154 aa)
Not found in this genome: ChiW (COG6077), ChiY (COG6079), ChiZ (COG6080), LydA (COG6081), ZliS (COG3926)
